Protein sumoylation in Elysia chlorotica

Class: Protein modification. Proteins placed by automatic annotation (unreviewed entries).

Other members. Genes: EGW08_001758 (A0A3S1BWK3), EGW08_022856 (A0A433SJV7), EGW08_011069 (A0A433TI25)
